A KEGG organism pathway
Organism: Methanothrix thermoacetophila (Prokaryotes > Archaea > Methanobacteriota > Methanothrix)
Projected from a reference pathway through KEGG orthologs, so not all of it need apply to this organism.

[Genes]
  Mthe_0821: translation elongation factor 1A (EF-1A/EF-Tu) [K03231]
  Mthe_0723: NMD3 [K07562]

The pathway described above: Nucleocytoplasmic transport - Methanothrix thermoacetophila
KEGG pathway mtp03013
Class: Genetic Information Processing > Translation
